Pathway: Sulfur relay system - Marinilactibacillus sp. 15R
KEGG pathway marr04122
Organism: Marinilactibacillus sp. 15R (Prokaryotes > Bacteria > Bacilli > Marinilactibacillus)
Derived from the reference map by orthology, which does not show that the pathway is active here.
Class: Genetic Information Processing > Folding, sorting and degradation

[Interactions and regulation (reference wiring, genes placed by orthology)]
  BKP56_07875 [iscS]/BKP56_07980 [iscS] activates BKP56_07880 [thiI].

[Genes]
  BKP56_07875: aminotransferase V [K04487; EC 2.8.1.7]
  BKP56_07980: cysteine desulfurase NifS [K04487; EC 2.8.1.7]
  BKP56_07990: tRNA 2-thiouridine(34) synthase MnmA [K00566; EC 2.8.1.13]
  BKP56_07880: tRNA 4-thiouridine(8) synthase ThiI [K03151; EC 2.8.1.4]
